Pathway: Protein export - Kyrpidia spormannii
KEGG pathway kyr03060
Organism: Kyrpidia spormannii (Prokaryotes > Bacteria > Bacilli > Kyrpidia)
Genes are placed on KEGG's reference pathway by orthology. The organism may not use every step.
Class: Genetic Information Processing > Folding, sorting and degradation

Genes:
  CVV65_00885: preprotein translocase subunit SecY [K03076]
  secE (CVV65_00710): preprotein translocase subunit SecE [K03073]
  CVV65_02630: preprotein translocase subunit SecG [K03075]
  secD (CVV65_11175): protein translocase subunit SecD [K03072]
  secF (CVV65_11170): protein translocase subunit SecF [K03074]
  yajC (CVV65_11200): preprotein translocase subunit YajC [K03210]
  CVV65_16450: preprotein translocase YidC [K03217]
  CVV65_14165: preprotein translocase subunit SecA [K03070; EC 7.4.2.8]
  CVV65_09145: signal recognition particle protein [K03106; EC 3.6.5.4]
  ffs (CVV65_00185): signal recognition particle sRNA large type [K01983]
  CVV65_09155: signal recognition particle-docking protein FtsY [K03110]
  tatA (CVV65_03350): twin-arginine translocase TatA/TatE family subunit [K03116]
  tatA (CVV65_11840): twin-arginine translocase TatA/TatE family subunit [K03116]
  tatC (CVV65_01175): twin-arginine translocase subunit TatC [K03118]
  lepB (CVV65_09120): signal peptidase I [K03100; EC 3.4.21.89]
  lspA (CVV65_09610): signal peptidase II [K03101; EC 3.4.23.36]
